Protoporphyrin-IX biosynthesis in Microbacterium hominis

Class: Porphyrin-containing compound metabolism. Proteins placed by automatic annotation (unreviewed entries).

Sub-pathway: 5-aminolevulinate from L-glutamyl-tRNA(Glu)
Step 1 of 2: glutamyl-tRNA reductase (EC 1.2.1.70). Genes: hemA (HQM25_06110, A0A7D4PU30)
  (S)-4-amino-5-oxopentanoate + tRNA(Glu) + NADP(+) = L-glutamyl-tRNA(Glu) + NADPH + H(+) [RHEA:12344]
Step 2 of 2: glutamate-1-semialdehyde 2,1-aminomutase (EC 5.4.3.8). Genes: hemL (RM52_02095, A0A0B4CG13), hemL (HQM25_06140, A0A7D4Q0I7)
  (S)-4-amino-5-oxopentanoate = 5-aminolevulinate [RHEA:14265]

Sub-pathway: coproporphyrinogen-III from 5-aminolevulinate
Step 1 of 4: porphobilinogen synthase (EC 4.2.1.24). Genes: RM52_02090 (A0A0B4E0Y7), hemB (HQM25_06135, A0A7D4Q353)
  2 5-aminolevulinate = porphobilinogen + 2 H2O + H(+) [RHEA:24064]
Step 3 of 4: uroporphyrinogen-III synthase (EC 4.2.1.75). Genes: RM52_11410 (A0A0B4CKS3), RM52_02085 (A0A0B4CUX6), HQM25_16250 (A0A7D4PX52)
  hydroxymethylbilane = uroporphyrinogen III + H2O [RHEA:18965]
Step 4 of 4: uroporphyrinogen decarboxylase (EC 4.1.1.37). Genes: hemE (HQM25_06115, A0A7D4QEQ4)
  uroporphyrinogen III + 4 H(+) = coproporphyrinogen III + 4 CO2 [RHEA:19865]

Not placed at a step:
Other members. Genes: RM52_02060 (A0A0B4CUX0)
